# Chromatin organisation > post-translational histone modification > histone arginine methylation

Organism: Setaria italica
Source: MapMan bin assignment (PLAZA 5.0)

Chromatin organisation > post-translational histone modification > histone arginine methylation > histone methylase (PRMT1) (1):
- Seita.2G184000

Chromatin organisation > post-translational histone modification > histone arginine methylation > histone methylase (PRMT4) (1):
Seita.2G425700

Chromatin organisation > post-translational histone modification > histone arginine methylation > TDRD3-TOP3B methyl-arginine reader complex (2):
- Seita.2G262400
- Seita.5G125900

Identifier: 12.3.4
Parent bin: Chromatin organisation > post-translational histone modification
Child terms with annotated genes: Chromatin organisation > post-translational histone modification > histone arginine methylation > histone methylase (PRMT1) (1); Chromatin organisation > post-translational histone modification > histone arginine methylation > histone methylase (PRMT4) (1); Chromatin organisation > post-translational histone modification > histone arginine methylation > TDRD3-TOP3B methyl-arginine reader complex (2)
